Chromatin organisation > post-translational histone modification > histone deacetylation > HD2 histone deacetylase
Dioscorea dumetorum, MapMan bin assignment (PLAZA 5.0)

Identifier: 12.3.2.2
Parent bin: Chromatin organisation > post-translational histone modification > histone deacetylation

Genes assigned to this bin (2):
- DDU123G0034
- DDU217G0001
